One subsystem of KBase model GCF_000012285.1, a genome-scale metabolic model of Sulfolobus acidocaldarius DSM 639: 8 reactions and 9 genes.
The model file names no subsystems; reactions are grouped by the subsystem or pathway that their identifiers have in BiGG, VMH, KEGG or MetaCyc, so a group may be only a fragment of its pathway.

reaction | equation | compartment | EC | gene rule | PMID
(2S,3R)-3-hydroxybutane-1,2,3-tricarboxylate pyruvate-lyase (succinate-forming) | Methylisocitrate ⇌ Pyruvate + Succinate | cytosol | 4.1.3.30 | prpB | -
ATP:propanoate adenylyltransferase | PPi + Propionyladenylate → ATP + Propionate | cytosol | 6.2.1.1, 6.2.1.17 | SACI_RS00115 and SACI_RS09970 and SACI_RS10805 and acs and SACI_RS10755 | -
Propanoate:CoA ligase (ADP-forming) | ATP + CoA + Propionate ⇌ ADP + Phosphate + Propionyl-CoA | cytosol | 6.2.1.13 | SACI_RS00115 and SACI_RS09970 and SACI_RS10805 and acs and acs and SACI_RS10755 | -
propanoyl-CoA:oxaloacetate C-propanoyltransferase (thioester-hydrolysing, 1-carboxyethyl-forming) | H2O + Oxaloacetate + Propionyl-CoA → CoA + H+ + 2-Methylcitrate | cytosol | 2.3.3.5, 4.1.3.31 | gltA | -
2-Hydroxybutane-1,2,3-tricarboxylate hydro-lyase | 2-Methylcitrate ⇌ H2O + cis-2-Methylaconitate | cytosol | 4.2.1.79 | SACI_RS01195 | -
(2S,3R)-3-Hydroxybutane-1,2,3-tricarboxylate hydro-lyase | Methylisocitrate ⇌ H2O + cis-2-Methylaconitate | cytosol | 4.2.1.99 | acnA | -
Propionyladenylate:CoA propionyltransferase | CoA + Propionyladenylate → AMP + H+ + Propionyl-CoA | cytosol | 6.2.1.1, 6.2.1.17 | SACI_RS00115 and SACI_RS09970 and SACI_RS10805 and acs and SACI_RS10755 | -
propanoyl-CoA:formate C-propanoyltransferase | CoA + 2-Oxobutyrate → Formate + Propionyl-CoA | cytosol | 2.3.1.-, 2.3.1.54 | - | -

Genes: gltA, prpB, SACI_RS00115, SACI_RS09970, SACI_RS10805, acs, SACI_RS10755, SACI_RS01195, acnA

Subsystem: Propanoate metabolism